Inositol phosphate metabolism in Actinomyces graevenitzii C83
Subsystem of AGORA2 Actinomyces graevenitzii C83, a genome-scale metabolic model of Actinomyces graevenitzii C83, version 2.01. It holds 10 reactions and 8 genes.

reaction | equation | compartment | EC | gene rule | PMID
MI1PP: Myo-Inositol 1-Phosphatase | H2O + 1D-myo-inositol 1-phosphate(2-) => myo-inositol + phosphate | cytosol | 3.1.3.25 | g.26676.CDS.1542 | -
INS2D: inositol 2 dehydrogenase | myo-inositol + NAD+ => 2-Inosose + H+ + NADH | cytosol | 1.1.1.18 | g.26676.CDS.1735 or g.26676.CDS.1256 | -
2INSD: 2-Inosose dehydratase | 2-Inosose => D-2,3-Diketo 4-deoxy-epi-inositol + H2O | cytosol | 4.2.1.44 | g.26676.CDS.1623 | -
DKDID: D-2,3-Diketo 4-deoxy-epi-inositol dehydratase | D-2,3-Diketo 4-deoxy-epi-inositol + H2O => 2-deoxy-5-keto-D-gluconic acid + H+ | cytosol | 3.7.1 | g.26676.CDS.1611 | -
5DGCLURI: 5-deoxy-glucuronate isomerase (EC 5.3.1.-) | 5-Deoxy glucuronic acid <=> 2-deoxy-5-keto-D-gluconic acid | cytosol | 5.3.1.30 | g.26676.CDS.1693 | -
D5KGK: 2-Deoxy-5-Keto-D-gluconate kinase | ATP + 2-deoxy-5-keto-D-gluconic acid => ADP + 6-phosphonato-5-dehydro-2-deoxy-D-gluconate(3-) + H+ | cytosol | 2.7.1.92 | g.26676.CDS.1084 and g.26676.CDS.1693 | -
D5KGPA: 2-Deoxy-5-keto-D-gluconate 6-phosphate aldolase | 6-phosphonato-5-dehydro-2-deoxy-D-gluconate(3-) => Dihydroxyacetone phosphate + 3-oxopropanoate | cytosol | 4.1.2.29 | g.26676.CDS.1023 | -
DKDID2: D-2,3-Dikety 4-deoxy-epi-inisitol dehydratase | D-2,3-Diketo 4-deoxy-epi-inositol + H2O => 5-Deoxy glucuronic acid + H+ | cytosol | 3.7.1.22 | g.26676.CDS.1611 | -
MI3PP: Myo-Inositol 3-Phosphatase | H2O + 1D-myo-inositol 3-phosphate(2-) => myo-inositol + phosphate | cytosol | 3.1.3.25 | g.26676.CDS.1542 | -
MI4PP: Myo-Inositol 4-Phosphatase | H2O + 1D-myo-inositol 4-phosphate(2-) => myo-inositol + phosphate | cytosol | 3.1.3.25 | g.26676.CDS.1542 | -

Genes: g.26676.CDS.1623, g.26676.CDS.1693, g.26676.CDS.1084, g.26676.CDS.1023, g.26676.CDS.1611, g.26676.CDS.1735, g.26676.CDS.1256, g.26676.CDS.1542